Pectin degradation in Paraburkholderia tuberum

Class: Glycan metabolism. Proteins placed by automatic annotation (unreviewed entries).

Sub-pathway: 2-dehydro-3-deoxy-D-gluconate from pectin
Step 4 of 5: 5-dehydro-4-deoxy-D-glucuronate isomerase (EC 5.3.1.17). Genes: kduI (SAMN05445850_3621, A0A1H1HJW7)
  5-dehydro-4-deoxy-D-glucuronate = 3-deoxy-D-glycero-2,5-hexodiulosonate [RHEA:23896]
